A KEGG organism pathway
Organism: Corynebacterium callunae (Prokaryotes > Bacteria > Actinomycetota > Corynebacterium)
The steps and any description are KEGG's general ones. This genome's genes are matched to them by orthology.

[Reactions]
  Trinitrotoluene => 4-Hydroxylamino-2,6-dinitrotoluene. Trinitrotoluene + 2 NADPH + 2 H+ <=> 4-Hydroxylamino-2,6-dinitrotoluene + 2 NADP+ + H2O (R08014, EC 1.-.-.-). Catalysed by N-ethylmaleimide reductase: H924_04615.
  Trinitrotoluene => 4-Hydroxylamino-2,6-dinitrotoluene. Trinitrotoluene + 2 NADH + 2 H+ <=> 4-Hydroxylamino-2,6-dinitrotoluene + 2 NAD+ + H2O (R08017, EC 1.-.-.-). Catalysed by N-ethylmaleimide reductase: H924_04615.
  Trinitrotoluene => 2-Hydroxylamino-4,6-dinitrotoluene. Trinitrotoluene + 2 NADH + 2 H+ <=> 2-Hydroxylamino-4,6-dinitrotoluene + 2 NAD+ + H2O (R08042, EC 1.-.-.-). Catalysed by N-ethylmaleimide reductase: H924_04615.

This pathway is Nitrotoluene degradation - Corynebacterium callunae.
KEGG pathway ccn00633
Class: Metabolism > Xenobiotics biodegradation and metabolism
